MapMan bin: Solute transport > carrier-mediated transport > CDF superfamily > CDF family
Species: Coffea canephora
Database: MapMan bin assignment (PLAZA 5.0)
Identifier: 24.2.9.2
Parent bin: Solute transport > carrier-mediated transport > CDF superfamily
Child terms with annotated genes: Solute transport > carrier-mediated transport > CDF superfamily > CDF family > iron/zinc cation transporter (Fe/Zn-CDF) (1); Solute transport > carrier-mediated transport > CDF superfamily > CDF family > manganese cation transporter (Mn-CDF) (3); Solute transport > carrier-mediated transport > CDF superfamily > CDF family > zinc cation transporter (Zn-CDF) (4); Solute transport > carrier-mediated transport > CDF superfamily > CDF family > metal cation transporter (1)

Solute transport > carrier-mediated transport > CDF superfamily > CDF family > iron/zinc cation transporter (Fe/Zn-CDF) (1):
Cc01_g20520

Solute transport > carrier-mediated transport > CDF superfamily > CDF family > manganese cation transporter (Mn-CDF) (3):
Cc01_g00980 Cc02_g08480 Cc05_g16500

Solute transport > carrier-mediated transport > CDF superfamily > CDF family > zinc cation transporter (Zn-CDF) (4):
- Cc01_g13470
- Cc04_g13860
- Cc06_g15820
- Cc07_g02700

Solute transport > carrier-mediated transport > CDF superfamily > CDF family > metal cation transporter (1):
- Cc04_g00320
